UMP biosynthesis via salvage pathway in Acetobacter nitrogenifigens DSM 23921 = NBRC 105050

Class: Pyrimidine metabolism. Proteins placed by automatic annotation (unreviewed entries).

Sub-pathway: UMP from uracil
Step 1 of 1: uracil phosphoribosyltransferase (EC 2.4.2.9). Genes: upp (ANI02nite_16960, A0A511XA62)
  UMP + diphosphate = 5-phospho-alpha-D-ribose 1-diphosphate + uracil [RHEA:13017]
